Penicillium chrysogenum genome-scale model (ModelSEED/ModelSEEDDatabase): Methane metabolism
Organism: Penicillium chrysogenum
6 reactions.

reaction | equation | compartment | EC | gene rule | PMID
r0158: D-xylulose-5-phosphate:formaldehyde glycolaldehydetransferase | D-glyceraldehyde 3-phosphate + glycerone <=> D-xylulose 5-phosphate + formaldehyde | cytosol | 2.2.1.3 | - | -
r0153: formaldehyde:NAD+ oxidoreductase | formaldehyde + H2O + NAD(+) <=> formate + NADH | cytosol | 1.2.1.46 | - | -
r0156: S-formylglutathione hydrolase | H2O + S-formylglutathione <=> formate + glutathione | cytosol | 3.1.2.12 | - | -
r0157: formate:NAD+ oxidoreductase | formate + NAD(+) => CO2 + NADH | cytosol | 1.2.1.2 | - | -
r0154: spontaneous conversion | formaldehyde + glutathione <=> S-(hydroxymethyl)glutathione | cytosol | - | - | -
r0155: S-(hydroxymethyl)glutathione dehydrogenase | NAD(+) + S-(hydroxymethyl)glutathione => NADH + S-formylglutathione | cytosol | 1.1.1.284 | - | -